Organism: Anthoceros agrestis
Source: MapMan bin assignment (PLAZA 5.0)

Genes assigned to this bin (3):
- AagrBONN_evm.TU.Sc2ySwM_344.2370
- AagrBONN_evm.TU.Sc2ySwM_344.2436
- AagrBONN_evm.TU.Sc2ySwM_344.3814

MapMan bin: Chromatin organisation > chromatin structure > DNA wrapping > histone (H4)
Identifier: 12.1.1.4
Parent bin: Chromatin organisation > chromatin structure > DNA wrapping
